Organism: Selaginella moellendorffii
Source: MapMan bin assignment (PLAZA 5.0)

CTU1-URM1 pathway (6):
SMO367G0935, SMO119G0061, SMO347G0194, SMO145G0218, SMO235G0013, SMO118G0346

MapMan bin: RNA processing > RNA modification > thiolation
Identifier: 16.5.5
Parent bin: RNA processing > RNA modification
Child terms with annotated genes: RNA processing > RNA modification > thiolation > CTU1-URM1 pathway (6)
